Chromatin organisation > nucleosome remodeling > other chromatin remodeling activities > SSO1653-like group > chromatin remodeling factor (SHPRH)
Oryza alta, MapMan bin assignment (PLAZA 5.0)

Identifier: 12.4.8.2.1
Parent bin: Chromatin organisation > nucleosome remodeling > other chromatin remodeling activities > SSO1653-like group

Genes assigned to this bin (4):
- GWHGAZTO006953
- GWHGAZTO059288
- GWHGAZTO081232
- GWHGAZTO093073
